EMBL GEMs Melghirimyces thermohalophilus DSM 45514: Glycine and Serine Metabolism
Organism: Melghirimyces thermohalophilus DSM 45514
11 reactions and 12 genes.
The model file names no subsystems; reactions are grouped by the subsystem or pathway that their identifiers have in BiGG, VMH, KEGG or MetaCyc, so a group may be only a fragment of its pathway.

1. Alanine glyoxylate aminotransferase  irreversible (AGTi), EC 2.6.1.44
   L-Alanine + Glyoxylate <=> Glycine + Pyruvate  (cytosol)
   Genes: WP_091568433.1

2. Glycine hydroxymethyltransferase, reversible (GHMT2r), EC 2.1.2.1
   L-Serine + 5,6,7,8-Tetrahydrofolate <=> Glycine + H2O + 5,10-Methylenetetrahydrofolate  (cytosol)
   Genes: WP_091569634.1

3. Glycine C-acetyltransferase (GLYAT), EC 2.3.1.37
   Acetyl-CoA + Glycine <=> L-2-Amino-3-oxobutanoate + CoA  (cytosol)
   Genes: WP_091566643.1

4. D-serine dehydrogenase (DSERDHr)
   NADP+ + D-Serine <=> 2-Aminomalonate semialdehyde + H+ + NADPH  (cytosol)
   Genes: WP_091572200.1

5. L-serine dehydrogenase (LSERDHr), EC 1.1.1.276
   NADP+ + L-Serine <=> 2-Aminomalonate semialdehyde + H+ + NADPH  (cytosol)
   Genes: WP_091572200.1

6. Glycerate kinase (GLYCK2), EC 2.7.1.31
   ATP + (R)-Glycerate => D-Glycerate 2-phosphate + ADP + H+  (cytosol)
   Genes: WP_091570746.1 or WP_091570935.1

7. Phosphoglycerate dehydrogenase (PGCD), EC 1.1.1.95
   3-Phospho-D-glycerate + NAD+ => 3-Phosphohydroxypyruvate + H+ + NADH  (cytosol)
   Genes: WP_091568431.1

8. Phosphoserine transaminase (PSERT), EC 2.6.1.52
   3-Phosphohydroxypyruvate + L-Glutamate => 2-Oxoglutarate + O-Phospho-L-serine  (cytosol)

9. Sarcosine oxidase (SARCOX), EC 1.5.3.1
   H2O + O2 + Sarcosine => Formaldehyde + Glycine + Hydrogen peroxide  (cytosol)
   Genes: WP_091565192.1

10. L-serine deaminase (SERD_L), EC 4.3.1.19
   L-Serine => Ammonium + Pyruvate  (cytosol)
   Genes: WP_091570194.1 or (WP_091570625.1 and WP_091570628.1)

11. L-threonine dehydrogenase (THRD), EC 1.1.1.103
   NAD+ + L-Threonine => L-2-Amino-3-oxobutanoate + H+ + NADH  (cytosol)
   Genes: WP_091566741.1

Genes: WP_091568433.1, WP_091572200.1, WP_091569634.1, WP_091566643.1, WP_091570746.1, WP_091570935.1, WP_091568431.1, WP_091565192.1, WP_091570194.1, WP_091570625.1, WP_091570628.1, WP_091566741.1